MapMan bin: RNA processing > pre-mRNA splicing > spliceosome-associated non-snRNP factor activities > splicing factor (SCL28/30/33)
Species: Ceratophyllum demersum
Database: MapMan bin assignment (PLAZA 5.0)
Identifier: 16.2.6.2
Parent bin: RNA processing > pre-mRNA splicing > spliceosome-associated non-snRNP factor activities

Genes assigned to this bin (2):
- CDE02G1118
- CDE08G0431
